RNA biosynthesis > RNA polymerase III-dependent transcription > TFIIIf transcription factor heterodimer
Oryza alta, MapMan bin assignment (PLAZA 5.0)

Identifier: 15.4.6
Parent bin: RNA biosynthesis > RNA polymerase III-dependent transcription
Child terms with annotated genes: RNA biosynthesis > RNA polymerase III-dependent transcription > TFIIIf transcription factor heterodimer > small subunit (2); RNA biosynthesis > RNA polymerase III-dependent transcription > TFIIIf transcription factor heterodimer > large subunit (5)

RNA biosynthesis > RNA polymerase III-dependent transcription > TFIIIf transcription factor heterodimer > small subunit (2):
- GWHGAZTO094165
- GWHGAZTO047486

RNA biosynthesis > RNA polymerase III-dependent transcription > TFIIIf transcription factor heterodimer > large subunit (5):
GWHGAZTO029283, GWHGAZTO058695, GWHGAZTO018662, GWHGAZTO078965, GWHGAZTO006360
